development > multitarget
Eucalyptus grandis, MapMan bin assignment (MapMan 3, Phytozome 201)

Identifier: 33.30
Parent bin: development
Child terms with annotated genes: development > multitarget > target of rapamycin (2)

development > multitarget > target of rapamycin (2):
LOC104419805, LOC104438610
